Salmonella enterica serotype O:54 O antigen biosynthesis in Hypericibacter adhaerens
Subsystem of Hypericibacter-adhaerens (paromita98/RECONSTRUCTION-OF-GENOME-SCALE-METABOLIC-MODEL), a genome-scale metabolic model of Hypericibacter adhaerens. It holds 3 reactions.

- H2O + UDP-N-acetylglucosamine -> UDP + N-Acetyl-D-mannosamine in the cytosol. UDP-N-acetyl-D-glucosamine 2-epimerase (EC 5.1.3.14), no gene assigned. KEGG R00414; MetaNetX MNXR105025.
- UDP-N-acetylglucosamine <-> UDP-N-acetyl-D-mannosamine in the cytosol. UDP-N-acetyl-D-glucosamine 2-epimerase (EC 5.1.3.14), no gene assigned. MetaNetX MNXR105024.
- H2O + UDP-N-acetyl-D-mannosamine -> UDP + N-Acetyl-D-mannosamine in the cytosol. N-acetyl-D-mannosamine N-acetylmannosaminohydrolase (EC 5.1.3.14), no gene assigned. MetaNetX MNXR107680.